Organism: Oceanispirochaeta crateris K2, genome GCF_008329965.1 (Spirochaetota); 1 of 12 orthologous groups of one pathway present.

- AtpE, FoF1-type ATP synthase, membrane subunit c/Archaeal/vacuolar-type H+-ATPase, subunit K (COG0636; EC 7.1.2.2): EXM22_RS00440 (WP_246157048.1, 119 aa)
  ATP + H2O + 4 H(+)(in) = ADP + phosphate + 5 H(+)(out)
Not found in this genome: AtpA (COG0056), AtpD (COG0055), AtpG (COG0224), AtpH (COG0712), AtpC (COG0355), AtpB (COG0356), AtpF (COG0711), AtpI (COG3312), AtpZ (COG5336), Atp1 (COG5756), AtpR (COG5757)

Pathway or system: FoF1-type ATP synthase.
